Coenzyme A biosynthesis in Ilumatobacter fluminis

Class: Cofactor biosynthesis. Proteins placed by automatic annotation (unreviewed entries).

Sub-pathway: CoA from (R)-pantothenate
Step 1 of 5: pantothenate kinase (EC 2.7.1.33). Genes: coaA (BDK89_0609, A0A4R7HX58)
  (R)-pantothenate + ATP = (R)-4'-phosphopantothenate + ADP + H(+) [RHEA:16373]
Step 3 of 5: phosphopantothenoylcysteine decarboxylase (EC 4.1.1.36); phosphopantothenate--cysteine ligase (CTP) (EC 6.3.2.5). Genes: coaBC (BDK89_1922, A0A4V3EJ03)
  N-[(R)-4-phosphopantothenoyl]-L-cysteine + H(+) = (R)-4'-phosphopantetheine + CO2 [RHEA:16793]
  (R)-4'-phosphopantothenate + L-cysteine + CTP = N-[(R)-4-phosphopantothenoyl]-L-cysteine + CMP + diphosphate + H(+) [RHEA:19397]
Step 4 of 5: pantetheine-phosphate adenylyltransferase (EC 2.7.7.3). Genes: coaD (BDK89_3076, A0A4R7I455)
  (R)-4'-phosphopantetheine + ATP + H(+) = 3'-dephospho-CoA + diphosphate [RHEA:19801]
Step 5 of 5: dephospho-CoA kinase (EC 2.7.1.24). Genes: coaE (BDK89_2279, A0A4R7I240)
  3'-dephospho-CoA + ATP = ADP + CoA + H(+) [RHEA:18245]
